Protein pupylation in Pseudonocardia hydrocarbonoxydans

Class: Protein modification. Proteins placed by automatic annotation (unreviewed entries).

Other members. Genes: pafA (PHY01_03510, A0A4Y3WHW4)
